MapMan bin: Protein homeostasis > ubiquitin-proteasome system > ubiquitin-fold protein conjugation > SUMO conjugation (sumoylation)
Species: Musa acuminata
Database: MapMan bin assignment (PLAZA 5.0)
Identifier: 19.2.2.2
Parent bin: Protein homeostasis > ubiquitin-proteasome system > ubiquitin-fold protein conjugation
Child terms with annotated genes: Protein homeostasis > ubiquitin-proteasome system > ubiquitin-fold protein conjugation > SUMO conjugation (sumoylation) > ubiquitin-fold protein (SUMO) (5); Protein homeostasis > ubiquitin-proteasome system > ubiquitin-fold protein conjugation > SUMO conjugation (sumoylation) > SUMO activating E1 heterodimer (3); Protein homeostasis > ubiquitin-proteasome system > ubiquitin-fold protein conjugation > SUMO conjugation (sumoylation) > SUMO conjugation E2 enzyme (SCE1) (4); Protein homeostasis > ubiquitin-proteasome system > ubiquitin-fold protein conjugation > SUMO conjugation (sumoylation) > SUMO E3 ligase activities (5); Protein homeostasis > ubiquitin-proteasome system > ubiquitin-fold protein conjugation > SUMO conjugation (sumoylation) > SUMO chain-forming-ligase E4 enzyme (PIAL) (2)

Protein homeostasis > ubiquitin-proteasome system > ubiquitin-fold protein conjugation > SUMO conjugation (sumoylation) > ubiquitin-fold protein (SUMO) (5):
Ma04_g11190, Ma05_g27500, Ma06_g01300, Ma08_g00830, Ma08_g08420

Protein homeostasis > ubiquitin-proteasome system > ubiquitin-fold protein conjugation > SUMO conjugation (sumoylation) > SUMO activating E1 heterodimer (3):
Ma05_g07680, Ma08_g00210, Ma06_g21910

Protein homeostasis > ubiquitin-proteasome system > ubiquitin-fold protein conjugation > SUMO conjugation (sumoylation) > SUMO conjugation E2 enzyme (SCE1) (4):
Ma03_g05450 Ma04_g23410 Ma05_g16140 Ma09_g13610

Protein homeostasis > ubiquitin-proteasome system > ubiquitin-fold protein conjugation > SUMO conjugation (sumoylation) > SUMO E3 ligase activities (5):
Ma06_g17090, Ma06_g28740, Ma06_g34730, Ma09_g04320, Ma10_g13380

Protein homeostasis > ubiquitin-proteasome system > ubiquitin-fold protein conjugation > SUMO conjugation (sumoylation) > SUMO chain-forming-ligase E4 enzyme (PIAL) (2):
Ma06_g23960, Ma10_g14810
